# Carbohydrate metabolism > starch metabolism > biosynthesis > starch branching enzyme

Organism: Triticum dicoccoides
Source: MapMan bin assignment (PLAZA 5.0)

Genes assigned to this bin (9):
LOC119333566 LOC119337424 LOC119339660 LOC119355065 LOC119364194 TRIDC2AG045200 TRIDC2BG047810 TRIDC7AG076190 TRIDC7AG076220

Identifier: 3.2.2.5
Parent bin: Carbohydrate metabolism > starch metabolism > biosynthesis
